UMP biosynthesis via salvage pathway in Hyphomonas jannaschiana VP2

Class: Pyrimidine metabolism. Proteins placed by automatic annotation (unreviewed entries).

Other members. Genes: HJA_08639 (A0A059FCZ8)
